MapMan bin: Protein homeostasis > ubiquitin-proteasome system > 26S proteasome > 19S regulatory particle > ATPase components > regulatory component RPT1
Species: Musa acuminata
Database: MapMan bin assignment (PLAZA 5.0)
Identifier: 19.2.5.2.1.1
Parent bin: Protein homeostasis > ubiquitin-proteasome system > 26S proteasome > 19S regulatory particle > ATPase components

Genes assigned to this bin (3):
- Ma01_g15170
- Ma05_g19960
- Ma08_g18610
